A KEGG organism pathway
Organism: Mucilaginibacter gotjawali (Prokaryotes > Bacteria > Bacteroidota > Mucilaginibacter)
The steps and any description are KEGG's general ones. This genome's genes are matched to them by orthology.

[Reactions]
* Acetyl-CoA <=> Acetoacetyl-CoA. 2 Acetyl-CoA <=> CoA + Acetoacetyl-CoA (R00238, EC 2.3.1.9). Catalysed by acetyl-CoA C-acetyltransferase: thlA (MgSA37_02447).
* (S)-3-Hydroxy-3-methylglutaryl-CoA => Acetoacetate + Acetyl-CoA. (S)-3-Hydroxy-3-methylglutaryl-CoA <=> Acetyl-CoA + Acetoacetate (R01360, EC 4.1.3.4). Catalysed by hydroxymethylglutaryl-CoA lyase: yngG (MgSA37_03455).
* Acetoacetate <=> Acetoacetyl-CoA. Succinyl-CoA + Acetoacetate <=> Succinate + Acetoacetyl-CoA (R00410, EC 2.8.3.5). Catalysed by 3-oxoacid CoA-transferase subunit A: scoA (MgSA37_02904); 3-oxoacid CoA-transferase subunit B: scoB (MgSA37_02903).
* Propan-2-ol <=> Acetone. Propan-2-ol + NAD+ <=> Acetone + NADH + H+ (R10703, EC 1.1.1.-). Catalysed by alcohol dehydrogenase: yjmD (MgSA37_04095).
* Succinate <=> Fumarate. Quinone + Succinate <=> Hydroquinone + Fumarate (R02164, EC 1.3.5.1). Catalysed by succinate dehydrogenase flavoprotein subunit: frdA (MgSA37_01420); succinate dehydrogenase iron-sulfur subunit: frdB (MgSA37_01422); succinate dehydrogenase cytochrome b subunit: MgSA37_01419.
* Pyruvate => Acetyl-CoA. Acetyl-CoA + Formate <=> CoA + Pyruvate (R00212, EC 2.3.1.54). Catalysed by formate C-acetyltransferase: pflB (MgSA37_02428).
* Pyruvate => (S)-2-Acetolactate. (S)-2-Acetolactate + CO2 <=> 2 Pyruvate (R00226, EC 2.2.1.6). Catalysed by acetolactate synthase I/II/III large subunit: ilvB (MgSA37_00422); acetolactate synthase I/III small subunit: ilvH_1 (MgSA37_00380), ilvH_2 (MgSA37_00423).
* Pyruvate => Acetyl-CoA. 2 Reduced ferredoxin + Acetyl-CoA + CO2 + 2 H+ <=> 2 Oxidized ferredoxin + Pyruvate + CoA (R01196, EC 1.2.7.11). Catalysed by 2-oxoglutarate/2-oxoacid ferredoxin oxidoreductase subunit alpha: korA (MgSA37_01367); 2-oxoglutarate/2-oxoacid ferredoxin oxidoreductase subunit beta: korB (MgSA37_01368).
* Butanal => Butanoyl-CoA. Butanal + CoA + NAD+ <=> Butanoyl-CoA + NADH + H+ (R01172, EC 1.2.1.10). Catalysed by acetaldehyde dehydrogenase / alcohol dehydrogenase: adhE (MgSA37_02959).
* (S)-3-Hydroxybutanoyl-CoA <=> Acetoacetyl-CoA. (S)-3-Hydroxybutanoyl-CoA + NAD+ <=> Acetoacetyl-CoA + NADH + H+ (R01975, EC 1.1.1.35). Catalysed by 3-hydroxyacyl-CoA dehydrogenase: fadN (MgSA37_03932).
* (S)-3-Hydroxybutanoyl-CoA <=> Acetoacetyl-CoA. (S)-3-Hydroxybutanoyl-CoA + NADP+ <=> Acetoacetyl-CoA + NADPH + H+ (R01976, EC 1.1.1.157). Catalysed by 3-hydroxybutyryl-CoA dehydrogenase: mmgB (MgSA37_02688).

This pathway is Butanoate metabolism - Mucilaginibacter gotjawali.
KEGG pathway mgot00650
Class: Metabolism > Carbohydrate metabolism
